MapMan bin: Multi-process regulation > Rop-GTPase regulatory system > GTPase interactive protein kinase (NCRK)
Species: Oryza sativa ssp. indica
Database: MapMan bin assignment (PLAZA 5.0)
Identifier: 27.4.6
Parent bin: Multi-process regulation > Rop-GTPase regulatory system

Genes assigned to this bin (1):
- OsR498G0202833400.01
